Pathway: One carbon pool by folate - Aliarcobacter cryaerophilus
KEGG pathway acre00670
Organism: Aliarcobacter cryaerophilus (Prokaryotes > Bacteria > Campylobacterota > Aliarcobacter)
The steps and any description are KEGG's general ones. This genome's genes are matched to them by orthology.
Class: Metabolism > Metabolism of cofactors and vitamins

C1-unit interconversion, prokaryotes (module M00140, partly present):
(1) Tetrahydrofolate <=> 5,10-Methylenetetrahydrofolate. 5,10-Methylenetetrahydrofolate + Glycine + H2O <=> Tetrahydrofolate + L-Serine (R00945, EC 2.1.2.1). Catalysed by glycine hydroxymethyltransferase: glyA2 (ACRYA_1171), glyA1 (ACRYA_1279).
(2) 5,10-Methylenetetrahydrofolate <=> 5,10-Methenyltetrahydrofolate. 5,10-Methylenetetrahydrofolate + NADP+ <=> 5,10-Methenyltetrahydrofolate + NADPH (R01220, EC 1.5.1.5). Catalysed by methylenetetrahydrofolate dehydrogenase (NADP+) / methenyltetrahydrofolate cyclohydrolase: folD (ACRYA_1566).
(3) 5,10-Methenyltetrahydrofolate <=> 10-Formyltetrahydrofolate. 5,10-Methenyltetrahydrofolate + H2O <=> 10-Formyltetrahydrofolate + H+ (R01655, EC 3.5.4.9). Catalysed by methylenetetrahydrofolate dehydrogenase (NADP+) / methenyltetrahydrofolate cyclohydrolase: folD.
(4) 10-Formyltetrahydrofolate <=> Tetrahydrofolate. Reaction R00943. No gene is listed for this step.

Further reactions:
  5-Methyltetrahydrofolate <=> Tetrahydrofolate. 5-Methyltetrahydrofolate + L-Homocysteine <=> Tetrahydrofolate + L-Methionine (R00946, EC 2.1.1.13). Catalysed by 5-methyltetrahydrofolate--homocysteine methyltransferase: metH (ACRYA_1886).
  5,10-Methylenetetrahydrofolate <=> Tetrahydrofolate. 5,10-Methylenetetrahydrofolate + dUMP + NADPH + H+ <=> Tetrahydrofolate + dTMP + NADP+ (R06613, EC 2.1.1.148). Catalysed by thymidylate synthase (FAD): thy (ACRYA_2037).
  Folinic acid => 5,10-Methenyltetrahydrofolate. ATP + Folinic acid + H+ <=> ADP + Orthophosphate + 5,10-Methenyltetrahydrofolate (R02301, EC 6.3.3.2). Catalysed by 5-formyltetrahydrofolate cyclo-ligase: fau (ACRYA_1150).
  5,10-Methenyltetrahydrofolate => Tetrahydrofolate. 5'-Phosphoribosylglycinamide + 5,10-Methenyltetrahydrofolate + H2O <=> 5'-Phosphoribosyl-N-formylglycinamide + Tetrahydrofolate (R04326, EC 2.1.2.2). Catalysed by phosphoribosylglycinamide formyltransferase 1: purN (ACRYA_2040).
  10-Formyltetrahydrofolate => Tetrahydrofolate. 10-Formyltetrahydrofolate + H2O <=> Formate + Tetrahydrofolate (R00944, EC 3.5.1.10). Catalysed by formyltetrahydrofolate deformylase: purU (ACRYA_0827).
  10-Formyltetrahydrofolate => Tetrahydrofolate. L-Methionyl-tRNA + 10-Formyltetrahydrofolate <=> Tetrahydrofolate + N-Formylmethionyl-tRNA (R03940, EC 2.1.2.9). Catalysed by methionyl-tRNA formyltransferase: fmt (ACRYA_1627).
  10-Formyltetrahydrofolate <=> Tetrahydrofolate. 10-Formyltetrahydrofolate + 5'-Phosphoribosylglycinamide <=> Tetrahydrofolate + 5'-Phosphoribosyl-N-formylglycinamide (R04325, EC 2.1.2.2). Catalysed by phosphoribosylglycinamide formyltransferase 1: purN.
  10-Formyltetrahydrofolate <=> Tetrahydrofolate. 10-Formyltetrahydrofolate + 1-(5'-Phosphoribosyl)-5-amino-4-imidazolecarboxamide <=> Tetrahydrofolate + 1-(5'-Phosphoribosyl)-5-formamido-4-imidazolecarboxamide (R04560, EC 2.1.2.3). Catalysed by phosphoribosylaminoimidazolecarboxamide formyltransferase / IMP cyclohydrolase: purH (ACRYA_1644).
